Myo-inositol degradation into D-glucuronate in Balaenoptera physalus

Class: Polyol metabolism. Proteins placed by automatic annotation (unreviewed entries).

Sub-pathway: D-glucuronate from myo-inositol
Step 1 of 1: inositol oxygenase (EC 1.13.99.1). Genes: E2I00_004714 (A0A643CAM6)
  myo-inositol + O2 = D-glucuronate + H2O + H(+) [RHEA:23696]
